# Nitrogen metabolism - Halorhabdus utahensis
KEGG pathway hut00910
Organism: Halorhabdus utahensis (Prokaryotes > Archaea > Methanobacteriota > Halorhabdus)
Genes are placed on KEGG's reference pathway by orthology. The organism may not use every step.
Only part of this genome's gene assignments is listed here.
Class: Metabolism > Energy metabolism

## Reactions
  Nitrite => Nitric oxide. Nitric oxide + H2O + Ferricytochrome c <=> Nitrite + Ferrocytochrome c + H+ (R00783, EC 1.7.2.1). Catalysed by nitrite reductase (NO-forming): Huta_0035.
  Nitrite => Nitric oxide. Nitric oxide + H2O + Oxidized azurin <=> Nitrite + Reduced azurin + H+ (R00785, EC 1.7.2.1). Catalysed by nitrite reductase (NO-forming): Huta_0035.
  Nitrate <=> Nitrite. Nitrite + Acceptor + H2O <=> Nitrate + Reduced acceptor (R00798, EC 1.7.99.-). Catalysed by nitrate reductase / nitrite oxidoreductase, alpha subunit: Huta_0024; nitrate reductase / nitrite oxidoreductase, beta subunit: Huta_0025.
  Nitrate => Nitrite. Nitrate + Hydroquinone <=> Nitrite + Quinone + H2O (R09497, EC 1.7.5.1). Catalysed by nitrate reductase / nitrite oxidoreductase, alpha subunit: Huta_0024; nitrate reductase / nitrite oxidoreductase, beta subunit: Huta_0025.
  Ammonia => L-Glutamine. ATP + L-Glutamate + Ammonia <=> ADP + Orthophosphate + L-Glutamine (R00253, EC 6.3.1.2). Catalysed by glutamine synthetase: Huta_1537.
  L-Glutamate <=> Ammonia. L-Glutamate + NAD+ + H2O <=> 2-Oxoglutarate + Ammonia + NADH + H+ (R00243, EC 1.4.1.3). Catalysed by glutamate dehydrogenase (NAD(P)+): Huta_0589.
  L-Glutamate <=> Ammonia. L-Glutamate + NADP+ + H2O <=> 2-Oxoglutarate + Ammonia + NADPH + H+ (R00248, EC 1.4.1.13, 1.4.1.3). Catalysed by glutamate dehydrogenase (NAD(P)+): Huta_0589; glutamate synthase (NADPH) large chain: Huta_0610; glutamate synthase (NADPH) small chain: Huta_0609.
  L-Glutamine => L-Glutamate. 2 L-Glutamate + NADP+ <=> L-Glutamine + 2-Oxoglutarate + NADPH + H+ (R00114, EC 1.4.1.13). Catalysed by glutamate synthase (NADPH) large chain: Huta_0610; glutamate synthase (NADPH) small chain: Huta_0609.
  CO2 => HCO3-. HCO3- + H+ <=> CO2 + H2O (R10092, EC 4.2.1.1). Catalysed by carbonic anhydrase: Huta_0295.
  Hydroxylamine => Ammonia. Ammonia + NAD+ + H2O <=> Hydroxylamine + NADH + H+ (R00143, EC 1.7.99.1). Catalysed by hydroxylamine reductase: Huta_2542.
